EMBL GEMs Mizugakiibacter sediminis skMP5: Arginine and proline metabolism
Organism: Mizugakiibacter sediminis skMP5
27 reactions and 26 genes.
The model file names no subsystems; reactions are grouped by the subsystem or pathway that their identifiers have in BiGG, VMH, KEGG or MetaCyc, so a group may be only a fragment of its pathway.

1. 4-aminobutyrate transaminase, EC 2.6.1.19
   4-Aminobutanoate + 2-Oxoglutarate -> L-Glutamate + Succinic semialdehyde  (cytosol)
   Genes: WP_062538051.1 or WP_062538075.1 or WP_082306569.1 or WP_082306619.1

2. N-acetylglutamate synthase, EC 2.3.1.1
   Acetyl-CoA + L-Glutamate -> N-Acetyl-L-glutamate + Coenzyme A + H+  (cytosol)

3. Acetylornithine transaminase, EC 2.6.1.11
   N2-Acetyl-L-ornithine + 2-Oxoglutarate <-> N-Acetyl-L-glutamate 5-semialdehyde + L-Glutamate  (cytosol)
   Genes: WP_062537875.1 or WP_062538051.1

4. Succinate-semialdehyde dehydrogenase (NAD), EC 1.2.1.24
   H2O + Nicotinamide adenine dinucleotide + Succinic semialdehyde -> 2 H+ + Nicotinamide adenine dinucleotide - reduced + Succinate  (cytosol)
   Genes: WP_062533891.1

5. Succinate-semialdehyde dehydrogenase (NADP), EC 1.2.1.79
   H2O + Nicotinamide adenine dinucleotide phosphate + Succinic semialdehyde -> 2 H+ + Nicotinamide adenine dinucleotide phosphate - reduced + Succinate  (cytosol)
   Genes: WP_062533891.1

6. Acetylornithine deacetylase, EC 3.5.1.16
   N2-Acetyl-L-ornithine + H2O -> Acetate + Ornithine  (cytosol)
   Genes: WP_062536033.1

7. Ornithine carbamoyltransferase, EC 2.1.3.3
   Carbamoyl phosphate + Ornithine <-> L-Citrulline + H+ + Phosphate  (cytosol)
   Genes: WP_062536029.1

8. Argininosuccinate synthase, EC 6.3.4.5
   L-Aspartate + ATP + L-Citrulline -> AMP + N(omega)-(L-Arginino)succinate + H+ + Diphosphate  (cytosol)
   Genes: WP_062536031.1

9. Argininosuccinate lyase, EC 4.3.2.1
   N(omega)-(L-Arginino)succinate <-> L-Arginine + Fumarate  (cytosol)
   Genes: WP_062536040.1

10. Arginine decarboxylase, EC 4.1.1.19
   L-Arginine + H+ -> Agmatine + CO2  (cytosol)
   Genes: WP_062534956.1

11. Agmatinase, EC 3.5.3.11
   Agmatine + H2O -> Putrescine + Urea  (cytosol)
   Genes: WP_082306446.1

12. Putrescine Transaminase, EC 2.6.1.82
   2-Oxoglutarate + Putrescine -> 4-Aminobutanal + L-Glutamate  (cytosol)
   Genes: WP_062538075.1

13. Spermidine synthase, EC 2.5.1.16
   S-Adenosylmethioninamine + Putrescine -> 5-Methylthioadenosine + H+ + Spermidine  (cytosol)
   Genes: WP_062534954.1

14. 5  methylthioadenosine phosphorylase, EC 2.4.2.28
   5-Methylthioadenosine + Phosphate -> Adenine + 5-Methylthio-5-deoxy-D-ribose 1-phosphate  (cytosol)
   Genes: WP_062533904.1

15. 5-methylthioribose-1-phosphate isomerase, EC 5.3.1.23
   5-Methylthio-5-deoxy-D-ribose 1-phosphate <-> 5-Methylthio-5-deoxy-D-ribulose 1-phosphate  (cytosol)
   Genes: WP_062537194.1

16. 5-Methylthio-5-deoxy-D-ribulose 1-phosphate dehydratase, EC 4.2.1.109
   5-Methylthio-5-deoxy-D-ribulose 1-phosphate -> H2O + 2,3-diketo-5-methylthio-1-phosphopentane  (cytosol)
   Genes: WP_062538021.1

17. 2,3-diketo-5-methylthio-1-phosphopentane degradation reaction
   3 H2O + 2 Nicotinamide adenine dinucleotide + 2,3-diketo-5-methylthio-1-phosphopentane -> Formate + 4 H+ + 2 Nicotinamide adenine dinucleotide - reduced + Phosphate + 2-keto-4-methylthiobutyrate  (cytosol)

18. Ornithine cyclodeaminase, EC 4.3.1.12
   Ornithine -> Ammonium + L-Proline  (cytosol)
   Genes: WP_062538100.1

19. Proline dehydrogenase, EC 1.5.99.8
   Flavin adenine dinucleotide oxidized + L-Proline -> 1-Pyrroline-5-carboxylate + Flavin adenine dinucleotide reduced + H+  (cytosol)
   Genes: WP_062535098.1 or WP_062538050.1

20. 1-pyrroline-5-carboxylate dehydrogenase, EC 1.5.1.12
   1-Pyrroline-5-carboxylate + 2 H2O + Nicotinamide adenine dinucleotide -> L-Glutamate + H+ + Nicotinamide adenine dinucleotide - reduced  (cytosol)
   Genes: WP_062535098.1 or WP_062538050.1

21. Pyrroline-5-carboxylate reductase, EC 1.5.1.2
   1-Pyrroline-5-carboxylate + 2 H+ + Nicotinamide adenine dinucleotide phosphate - reduced -> Nicotinamide adenine dinucleotide phosphate + L-Proline  (cytosol)
   Genes: WP_062534673.1

22. Ornithine transaminase, EC 2.6.1.13
   2-Oxoglutarate + Ornithine -> L-Glutamate + L-Glutamate 5-semialdehyde  (cytosol)
   Genes: WP_082306569.1

23. L-glutamate 5-semialdehyde dehydratase (spontaneous)
   L-Glutamate 5-semialdehyde -> 1-Pyrroline-5-carboxylate + H+ + H2O  (cytosol)
   Genes: none (spontaneous)

24. Adenosylmethionine decarboxylase, EC 4.1.1.50
   S-Adenosyl-L-methionine + H+ -> S-Adenosylmethioninamine + CO2  (cytosol)
   Genes: WP_082306622.1

25. Aminopeptidase (pro-gly)
   H2O + L-Prolinylglycine -> Glycine + L-Proline  (cytosol)
   Genes: WP_062536379.1 or WP_062536676.1 or WP_062537674.1

26. Arginine decarboxylase, EC 4.1.1.19
   L-Arginine + H+ -> Agmatine + CO2  (periplasm)
   Genes: WP_062534956.1

27. Carbamoyl-phosphate synthase (glutamine-hydrolysing), EC 6.3.5.5
   2 ATP + L-Glutamine + H2O + Bicarbonate -> 2 ADP + Carbamoyl phosphate + L-Glutamate + 2 H+ + Phosphate  (cytosol)
   Genes: WP_062537605.1 or WP_062537606.1 or (WP_062537605.1 and WP_062537606.1)